Regulon: Araha.2583s0001 targets
Species: Arabidopsis halleri
Database: PlantRegMap
Method: promoter motif matches that lie in conserved elements or pass the FunTFBS conservation filter

Targets with a functional binding site (FunTFBS) (14):
Araha.0118s0010, Araha.0173s0020, Araha.0418s0004, Araha.14933s0005, Araha.18120s0001, Araha.2867s0003, Araha.29531s0009, Araha.32924s0004, Araha.35247s0002, Araha.35247s0003, Araha.4866s0004, Araha.6467s0015, Araha.6655s0001, Araha.9570s0013

Targets with a motif in a conserved element (86):
Araha.13178s0008, Araha.3403s0013, Araha.20846s0001, Araha.2490s0018, Araha.6699s0011, Araha.28394s0004, Araha.2280s0009, Araha.8483s0003, Araha.0005s0003, Araha.7188s0001, Araha.30043s0006, Araha.2193s0003, Araha.1956s0003, Araha.8671s0009, Araha.0656s0019, Araha.13825s0006, Araha.24682s0003, Araha.18846s0009, Araha.3696s0010, Araha.2161s0001, Araha.4353s0018, Araha.17548s0005, Araha.9089s0002, Araha.17510s0002, Araha.20073s0007,
Araha.2099s0008, Araha.27810s0007, Araha.8671s0008, Araha.2615s0002, Araha.15691s0001, Araha.3034s0026, Araha.1956s0002, Araha.6616s0004, Araha.33985s0002, Araha.20926s0004, Araha.0887s0013, Araha.1138s0030, Araha.12210s0010, Araha.0661s0008, Araha.3806s0005, Araha.0632s0009, Araha.4834s0003, Araha.13412s0006, Araha.4834s0004, Araha.26365s0003, Araha.17470s0005, Araha.0568s0006, Araha.13695s0002, Araha.4408s0008, Araha.6837s0001,
Araha.6353s0007, Araha.3105s0006, Araha.7802s0007, Araha.4851s0007, Araha.45809s0001, Araha.4706s0033, Araha.3105s0035, Araha.6382s0001, Araha.5333s0002, Araha.1448s0019, Araha.2306s0005, Araha.19218s0004, Araha.7961s0005, Araha.18277s0006, Araha.31673s0013, Araha.2687s0002, Araha.5353s0004, Araha.7513s0009, Araha.4056s0003, Araha.2923s0003, Araha.3093s0017, Araha.35580s0001, Araha.10371s0011, Araha.18756s0003, Araha.11581s0002,
Araha.0091s0011, Araha.4197s0008, Araha.2716s0006, Araha.25051s0007, Araha.30022s0006, Araha.14898s0002, Araha.14926s0005, Araha.10007s0010, Araha.24337s0010, Araha.3451s0016, Araha.10976s0002
